A KEGG organism pathway
Organism: Thiothrix subterranea (Prokaryotes > Bacteria > other Gammaproteobacteria > Thiothrix)
The steps and any description are KEGG's general ones. This genome's genes are matched to them by orthology.

## Reactions
UDP-glucose <=> UDP-glucuronate. UDP-glucose + H2O + 2 NAD+ <=> UDP-glucuronate + 2 NADH + 2 H+ (R00286, EC 1.1.1.22). Catalysed by UDPglucose 6-dehydrogenase: HMY34_06780.
D-Glucose 1-phosphate => UDP-glucose. UTP + D-Glucose 1-phosphate <=> Diphosphate + UDP-glucose (R00289, EC 2.7.7.9). Catalysed by UTP--glucose-1-phosphate uridylyltransferase: galU (HMY34_00685).
D-Ribulose 5-phosphate <=> D-Xylulose 5-phosphate (R01529, EC 5.1.3.1). Catalysed by ribulose-phosphate 3-epimerase: rpe (HMY34_17195).
D-Ribulose <=> D-Ribulose 5-phosphate. ATP + D-Ribulose <=> ADP + D-Ribulose 5-phosphate (R01526, EC 2.7.1.47). Catalysed by D-ribulokinase: HMY34_01150.

Name of this pathway: Pentose and glucuronate interconversions - Thiothrix subterranea
KEGG pathway tsb00040
Class: Metabolism > Carbohydrate metabolism
